A KEGG organism pathway
Organism: Eulemur rufifrons (Bennett's brown lemur) (Eukaryotes > Animals > Mammals > Primates)
Projected from a reference pathway through KEGG orthologs, so not all of it need apply to this organism.
Only part of this genome's gene assignments is listed here.

[Interactions and regulation (reference wiring, genes placed by orthology)]
ADIPOQ acts indirectly on SLC2A4.
INS activates INSR.
INSR activates IRS1 and IRS1 group (IRS1, IRS2, IRS4, 138394606 [IRS3]).
INSR acts indirectly on MAPK3/MAPK1.
IRS1 group activates PIK3CA group (PIK3CA, PIK3CB, PIK3CD, PIK3R2, PIK3R1, 138390622 [PIK3R1_2_3]).
PIK3CA group acts indirectly on SLC2A4, MTOR and PRKCZ.
PRKCZ inhibits IRS1 group by phosphorylation.
MTOR inhibits IRS1 group by phosphorylation.
IRS1 activates PIK3CA group.
MAPK3/MAPK1 acts indirectly on IRS1 group.
TNF acts indirectly on IKBKB, MAPK8/MAPK9/MAPK10 and MTOR.
MAPK8/MAPK9/MAPK10 inhibits IRS1 group by phosphorylation.
MAPK8/MAPK9/MAPK10 is linked to Fatty acid (relation type not given).
IKBKB inhibits IRS1 group by phosphorylation.
IKBKB is linked to Fatty acid (relation type not given).
SOCS1 group (SOCS1, SOCS2, SOCS3, SOCS4) inhibits IRS1 group and INSR.
PRKCE/PRKCD inhibits IRS1 group by phosphorylation.
PRKCE/PRKCD is linked to D-Glucose (relation type not given).
PDX1 induces expression of INS.
ABCC8 is linked to ATP (relation type not given).
ABCC8 acts indirectly on CACNA1A group (CACNA1A, CACNA1B, CACNA1C, CACNA1D, CACNA1E, CACNA1G).
CACNA1A group is linked to INS via Calcium cation.
KCNJ11 is linked to ATP and Potassium cation (relation type not given).
KCNJ11 acts indirectly on CACNA1A group.
MAFA induces expression of INS.
SLC2A2 is linked to D-Glucose (relation type not given).
HK1 group (HK1, HKDC1, HK3, HK2, GCK) is linked to D-Glucose (relation type not given).
HK1 group acts indirectly on PKM/PKLR.
PKM/PKLR is linked to Pyruvate (relation type not given).

[Genes]
HK1 (138376517): hexokinase [K00844; EC 2.7.1.1]
HKDC1 (138376680): hexokinase [K00844; EC 2.7.1.1]
HK3 (138387057): hexokinase [K00844; EC 2.7.1.1]
HK2 (138399604): hexokinase [K00844; EC 2.7.1.1]
PKM (138392016): pyruvate kinase [K00873; EC 2.7.1.40]
PIK3CA (138386476): phosphatidylinositol-4,5-bisphosphate 3-kinase catalytic subunit alpha/beta/delta [K00922; EC 2.7.1.153]
PIK3CB (138386643): phosphatidylinositol-4,5-bisphosphate 3-kinase catalytic subunit alpha/beta/delta [K00922; EC 2.7.1.153]
PIK3CD (138390436): phosphatidylinositol-4,5-bisphosphate 3-kinase catalytic subunit alpha/beta/delta [K00922; EC 2.7.1.153]
PIK3R2 (138388382): phosphoinositide-3-kinase regulatory subunit alpha/beta/delta [K02649]
138390622: phosphoinositide-3-kinase regulatory subunit alpha/beta/delta [K02649]
PIK3R1 (138398271): phosphoinositide-3-kinase regulatory subunit alpha/beta/delta [K02649]
TNF (138395379): tumor necrosis factor superfamily, member 2 [K03156]
CACNA1A (138400129): voltage-dependent calcium channel P/Q type alpha-1A [K04344]
MAPK3 (138394041): mitogen-activated protein kinase 1/3 [K04371; EC 2.7.11.24]
MAPK1 (138401920): mitogen-activated protein kinase 1/3 [K04371; EC 2.7.11.24]
MAPK8 (138375976): mitogen-activated protein kinase 8/9/10 (c-Jun N-terminal kinase) [K04440; EC 2.7.11.24]
MAPK9 (138383512): mitogen-activated protein kinase 8/9/10 (c-Jun N-terminal kinase) [K04440; EC 2.7.11.24]
MAPK10 (138393970): mitogen-activated protein kinase 8/9/10 (c-Jun N-terminal kinase) [K04440; EC 2.7.11.24]
INS (138385441): insulin [K04526]
INSR (138390475): insulin receptor [K04527; EC 2.7.10.1]
SOCS1 (138394377): suppressor of cytokine signaling 1 [K04694]
SOCS2 (138396927): suppressor of cytokine signaling 2 [K04695]
SOCS3 (138391782): suppressor of cytokine signaling 3 [K04696]
SOCS4 (138380390): suppressor of cytokine signaling 4 [K04697]
CACNA1B (138388602): voltage-dependent calcium channel N type alpha-1B [K04849]
CACNA1C (138396282): voltage-dependent calcium channel L type alpha-1C [K04850]
CACNA1D (138388235): voltage-dependent calcium channel L type alpha-1D [K04851]
CACNA1E (138375814): voltage-dependent calcium channel R type alpha-1E [K04852]
CACNA1G (138391461): voltage-dependent calcium channel T type alpha-1G [K04854]
KCNJ11 (138384266): potassium inwardly-rectifying channel subfamily J member 11 [K05004]
ABCC8 (138384267): ATP-binding cassette subfamily C (CFTR/MRP) member 8 [K05032]
PRKCD (138386936): novel protein kinase C delta type [K06068; EC 2.7.11.13]
IRS2 (138382946): insulin receptor substrate 2 [K07187]
SLC2A4 (138392492): MFS transporter, SP family, solute carrier family 2 (facilitated glucose transporter), member 4 [K07191]
MTOR (138390449): serine/threonine-protein kinase mTOR [K07203; EC 2.7.11.1]
IKBKB (138393648): inhibitor of nuclear factor kappa-B kinase subunit beta [K07209; EC 2.7.11.10]
ADIPOQ (138386415): adiponectin [K07296]
SLC2A2 (138388001): MFS transporter, SP family, solute carrier family 2 (facilitated glucose transporter), member 2 [K07593]
PDX1 (138382787): insulin promoter factor 1 [K07594]
MAFA (138381583): transcription factor MAFA [K07595]
PKLR (138390792): pyruvate kinase isozymes R/L [K12406; EC 2.7.1.40]
GCK (138377511): glucokinase [K12407; EC 2.7.1.2]
IRS1 (138387509): insulin receptor substrate 1 [K16172]
138394606: insulin receptor substrate 3 [K17445]
IRS4 (138379101): insulin receptor substrate 4 [K17446]
PRKCE (138400272): novel protein kinase C epsilon type [K18050; EC 2.7.11.13]
PRKCZ (138379593): atypical protein kinase C zeta type [K18952; EC 2.7.11.13]

The pathway described above: Type II diabetes mellitus - Eulemur rufifrons (Bennett's brown lemur)
KEGG pathway eruf04930
Class: Human Diseases > Endocrine and metabolic disease
